Isoleucine, leucine, valine biosynthesis in Capsulimonas corticalis AX-7

Genome GCF_003574315.2 (Other_Bacteria); 10 of 11 orthologous groups present.

- IlvA, Threonine deaminase (COG1171; EC 4.3.1.19): D5261_RS07040 (WP_119324419.1, 417 aa), D5261_RS27110 (WP_119319679.1, 419 aa), D5261_RS30620 (WP_119321574.1, 404 aa)
- IlvB, Acetolactate synthase large subunit (COG0028; EC 2.2.1.6): D5261_RS08745 (WP_119322485.1, 574 aa), D5261_RS17735 (WP_119322272.1, 594 aa), D5261_RS30830 (WP_119321612.1, 583 aa)
- IlvH, Acetolactate synthase small subunit (COG0440; EC 2.2.1.6): D5261_RS17740 (WP_119322271.1, 165 aa)
- IlvC, Ketol-acid reductoisomerase (COG0059; EC 1.1.1.86): D5261_RS17750 (WP_119322269.1, 339 aa)
- IlvD, Dihydroxyacid dehydratase (COG0129; EC 4.2.1.9): D5261_RS04615 (WP_119320904.1, 561 aa), D5261_RS05950 (WP_119321137.1, 620 aa)
- LeuA, Isopropylmalate synthase (COG0119; EC 2.3.3.13): D5261_RS17755 (WP_119322268.1, 521 aa), D5261_RS17775 (WP_119322264.1, 533 aa)
- LeuC, 3-isopropylmalate dehydratase large subunit (COG0065; EC 4.2.1.33): D5261_RS26060 (WP_119319226.1, 467 aa)
- LeuD, 3-isopropylmalate dehydratase small subunit (COG0066; EC 4.2.1.33): D5261_RS26065 (WP_119319225.1, 208 aa)
- IlvE, Branched-chain amino acid aminotransferase (COG0115; EC 2.6.1.42): D5261_RS03240 (WP_119324031.1, 583 aa), D5261_RS17335 (WP_119322345.1, 294 aa)
- AspB, Alanine aminotransferase (COG0436; EC 2.6.1.2): D5261_RS00815 (WP_119320062.1, 396 aa), D5261_RS09730 (WP_119324686.1, 409 aa), D5261_RS19205 (WP_119323205.1, 401 aa), D5261_RS30715 (WP_119321592.1, 161 aa), D5261_RS30745 (WP_165864215.1, 47 aa), D5261_RS31500 (WP_119321735.1, 245 aa)
Not found in this genome: TyrB (COG1448)
